# Chromatin organisation > post-translational histone modification > histone lysine methylation > class-I histone methyltransferase activities > PRC2 histone methylation complex > VRN/FIS/EMF core subcomplexes > component MSI1

Organism: Triticum dicoccoides
Source: MapMan bin assignment (PLAZA 5.0)

Genes assigned to this bin (1):
- MSI1 (Transducin/WD40 repeat-like superfamily protein)

Identifier: 12.3.3.2.1.1.1
Parent bin: Chromatin organisation > post-translational histone modification > histone lysine methylation > class-I histone methyltransferase activities > PRC2 histone methylation complex > VRN/FIS/EMF core subcomplexes
